Pentose and glucuronate interconversion in Hyunsoonleella pacifica

Class: Carbohydrate metabolism. Proteins placed by automatic annotation (unreviewed entries).

Member: glucuronate isomerase (EC 5.3.1.12). Genes: uxaC (EYD46_16460, A0A4Q9FJG2)
  D-glucuronate = D-fructuronate [RHEA:13049]
  aldehydo-D-galacturonate = keto-D-tagaturonate [RHEA:27702]
Member: mannonate dehydratase (EC 4.2.1.8). Genes: uxuA (EYD46_16480, A0A4Q9FL12), EYD46_02430 (A0A4Q9FSG9), EYD46_02500 (A0A4Q9FT42)
  D-mannonate = 2-dehydro-3-deoxy-D-gluconate + H2O [RHEA:20097]
